TRNA-queuosine biosynthesis in Mucilaginibacter gossypii

Class: tRNA modification. Proteins placed by automatic annotation (unreviewed entries).

Member: tRNA-guanosine(34) preQ1 transglycosylase (EC 2.4.2.29). Genes: tgt (SAMN05192573_101122, A0A1G7N348)
  7-aminomethyl-7-carbaguanine + guanosine(34) in tRNA = 7-aminomethyl-7-carbaguanosine(34) in tRNA + guanine [RHEA:24104]
Member: S-adenosylmethionine:tRNA ribosyltransferase-isomerase (EC 2.4.99.17). Genes: queA (SAMN05192573_111191, A0A1G8EDD6)
  7-aminomethyl-7-carbaguanosine(34) in tRNA + S-adenosyl-L-methionine = epoxyqueuosine(34) in tRNA + adenine + L-methionine + 2 H(+) [RHEA:32155]
Member: epoxyqueuosine reductase (EC 1.17.99.6). Genes: queG (SAMN05192573_101202, A0A1G7NCQ8)
  epoxyqueuosine(34) in tRNA + AH2 = queuosine(34) in tRNA + A + H2O [RHEA:32159]
